Organism: Chlorocebus sabaeus
Source: Rat Genome Database Pathway Ontology annotations
Evidence codes: ISO sequence orthology

Genes annotated directly: ISO from SMPDB (8):
- GALE (UDP-galactose-4-epimerase)
- GALK1 (galactokinase 1)
- GALT (galactose-1-phosphate uridylyltransferase)
- GCK (glucokinase)
- PGM1 (phosphoglucomutase 1)
- UGDH (UDP-glucose 6-dehydrogenase)
- UGP2 (UDP-glucose pyrophosphorylase 2)
- UXS1 (UDP-glucuronate decarboxylase 1)

Pathway: galactokinase deficiency pathway
A galactosemia resulting from defects in the galactokinase enzyme GALK1.
Identifier: PW:0002094
Synonyms: GALK deficiency pathway
Parent terms: is a galactosemias pathway
